Organism: Arabidopsis thaliana
Source: MapMan bin assignment (MapMan store resource 532)

Genes assigned to this bin (1):
- AT5G06360 (Ribosomal protein S8e family protein)

MapMan bin: Protein biosynthesis > ribosome biogenesis > large ribosomal subunit (LSU) > LSU processome > 60S ribosomal subunit cytoplasmic maturation > maturation factor (NSA2)
Identifier: 17.1.2.2.3.3
Parent bin: Protein biosynthesis > ribosome biogenesis > large ribosomal subunit (LSU) > LSU processome > 60S ribosomal subunit cytoplasmic maturation
